Exchange and demand reactions in Tropicibacter naphthalenivorans DSM 19561
Subsystem of EMBL GEMs Tropicibacter naphthalenivorans DSM 19561, a genome-scale metabolic model of Tropicibacter naphthalenivorans DSM 19561. It holds 149 reactions.

Boundary reactions, extracellular space, both ways: (S)-Propane-1,2-diol; D-Glucose; H2O; 2',3'-Cyclic AMP; 2',3'-Cyclic CMP; 2',3'-Cyclic GMP; 2',3'-Cyclic UMP; 2-Dehydro-D-gluconate; H+; 3,4-Dihydroxybenzoate; L-Leucine; 3'-AMP; 3'-cmp; 3'-GMP; 3-Methylbutanoic acid; 3'-UMP; 4-Hydroxybenzoate; Chloride; Dextrin; L Arabinitol; 4-Aminobutanoate; Acetaldehyde; Acetate; Phosphate; Adenosine; Ammonium; Agmatine; L-Asparagine; Glycine; L-Serine; L-Arginine; Cys-Gly; Maltose; D Arabinose; Fe3+; L-Lysine; Ornithine; L-Aspartate; Potassium; L-Proline; Cellobiose; Methanol; Butanol; Butyrate (n-C4:0); Benzoate; Calcium; Catechol; Choline sulfate; Magnesium; Mn2+; Co2+; Zinc; Succinate; Formate; Oxalate; CO2; Cu2+; Cu+; Cyanate; O2; L-Glutamate; Cytidine; Decanoate (n-C10:0); D-Lactate; Dimethyl sulfide; Dimethyl sulfoxide; Deoxyribose; 1-deoxy-D-xylulose; Ethanol; H2; Fe2+; Enterochelin; Fe-enterobactin; Ferulate; Formamide; D-Fructose; D-Fructuronate; Sn-Glycero-3-phosphocholine; Sn-Glycero-3-phospho-1-inositol; Glycerophosphoserine; D-Galactose; D-Galactonate; D Galactarate; D-Galactarate; Galactitol; D-Glucuronate; Beta-1,3/1,4-glucan (Barley, n=6, Glc beta1->3,4 Glc); Beta-1,3/1,4-glucan (Barley, n=4, Glc beta1->3,4 Glc); Glycerol 3-phosphate; Glycine betaine; Glycerol 2-phosphate; Glycerol; Guanosine; Guanine; Carbonic acid; Hydrogen sulfide; L-Histidine; 4-Hydroxyphenylacetate; Hypoxanthine; Taurine; Isocitrate; Indole 3 acetaldehyde; L-Idonate; L-Isoleucine; Myo-Inositol; KDO(2)-lipid IV(A); KDO(2)-lipid (A); Laminaribiose; Maltoheptaose; D-Mannose 1-phosphate; L-Methionine; Molybdate; Undecaprenyl diphosphate; Methanesulfonate; Nitrite; Nitrate; Undecaprenyl diphosphate galactose-rhamnose-mannose-abequose-acetyl; Octanoate (n-C8:0); Phenylacetaldehyde; Phenylacetic acid; Phthiocerol dimycocerosate A (Mtb); Propionate (n-C3:0); L-Prolinylglycine; Putrescine; Pyruvate; Sulfate; L-Valine; Ribitol; Spermidine; D-Ribose; Salmochelin-S4-Fe-III; Salmochelin-S4; D-Sorbitol; Sucrose; Thiamin; Toluene; Trehalose; Thiosulfate; Undecaprenyl phosphate; Vanillin; Xanthine; Xylotriose; D-Xylose; Xylobiose.

Boundary reactions, cytosol, leaves the system: 2-Octaprenyl-6-hydroxyphenol; 5'-deoxyribose; Bis-molybdopterin guanine dinucleotide; Heme O; Siroheme.